Protoporphyrin-IX biosynthesis in Bipolaris oryzae ATCC 44560

Class: Porphyrin-containing compound metabolism. Proteins placed by automatic annotation (unreviewed entries).

Sub-pathway: 5-aminolevulinate from glycine
Step 1 of 1: 5-aminolevulinate synthase (EC 2.3.1.37). Genes: COCMIDRAFT_2093 (W6ZNE5)
  succinyl-CoA + glycine + H(+) = 5-aminolevulinate + CO2 + CoA [RHEA:12921]

Sub-pathway: coproporphyrinogen-III from 5-aminolevulinate
Step 1 of 4: porphobilinogen synthase (EC 4.2.1.24). Genes: COCMIDRAFT_91473 (W6Z554)
  2 5-aminolevulinate = porphobilinogen + 2 H2O + H(+) [RHEA:24064]
Step 4 of 4: uroporphyrinogen decarboxylase (EC 4.1.1.37). Genes: COCMIDRAFT_96180 (W6ZCQ8)
  uroporphyrinogen III + 4 H(+) = coproporphyrinogen III + 4 CO2 [RHEA:19865]
  uroporphyrinogen I + 4 H(+) = coproporphyrinogen I + 4 CO2 [RHEA:31239]

Sub-pathway: protoporphyrin-IX from protoporphyrinogen-IX
Step 1 of 1: protoporphyrinogen oxidase (EC 1.3.3.4). Genes: COCMIDRAFT_29590 (W6YVU0)
  protoporphyrinogen IX + 3 O2 = protoporphyrin IX + 3 H2O2 [RHEA:25576]

Not placed at a step:
Other members. Genes: COCMIDRAFT_85995 (W6ZB10), COCMIDRAFT_93307 (W6ZRF2), COCMIDRAFT_84569 (W7A0I0)
